thioredoxin pathway

Organism: Micromonas pusilla CCMP1545
Source: MpusillaCyc enzyme list, placed on PMN pathways by enzyme name (computationally predicted pathway/genome database)

Reaction steps:
1. an oxidized thioredoxin + NADPH + H+ => a reduced thioredoxin + NADP+ (EC 1.8.1.9; THIOREDOXIN-REDUCT-NADPH-RXN)
   enzyme: thioredoxin reductase, encoded by MAE_GENEWISE1PLUS.C_20872, MICPUC2.E_GW1.17.43.1, MICPUC2.E_GW1.11.388.1, E_GW1.2.1107.1, MICPUC2.GW1.3.953.1, MICPUC2.GW1.7.512.1
   follows step 2
2. a reduced thioredoxin + an oxidized electron carrier => an oxidized thioredoxin + a reduced two electron carrier (THIOREDOXIN-RXN)
   no enzyme is linked to this step in the database

Genes (6): MAE_GENEWISE1PLUS.C_20872, MICPUC2.E_GW1.17.43.1, MICPUC2.E_GW1.11.388.1, E_GW1.2.1107.1, MICPUC2.GW1.3.953.1, MICPUC2.GW1.7.512.1

Identifier: THIOREDOX-PWY
Pathway class: Reductant Biosynthesis
Evidence in the reference record: experimental

Summary (from the reference record of this pathway):
General background: Thioredoxins are ubiquitous small proteins, i.e. thiol:disulfide oxidoreductases, which contain a reactive disulfide bridge. Therefore reduced thioredoxins have the ability to regulate a vast number of physiological functions by reducing disulfide bridges on target proteins. The so oxidized thiredoxins are then reduced back by thioredoxin reductases; the cyclic process referred to as thioredoxin system [PMID 15012197]. Thioredoxins are found in different cellular components such as cytosol (TRXh), mitochondria and chloroplasts (TRXm, f, x and y). Those thioredoxins are reduced by different electron donor systems; the chloroplastic thioredoxins using ferredoxin and the cytosolic/mitochondrial thioredoxins NADPH as electron source [PMID 15642341]. About the pathway: Two genes (NTRA, NTRB) encoding cytosolic and mitochondrial isoforms of thioredoxin disulfide reductase have been identified and partially characterized in Arabidopsis thaliana [PMID 8308900]. Using knock-out mutants of Arabidopsis the two genes have been shown to both express two splice variants each, encoding for cytosolic and mitochondrial isoforms. The results indicate that NTRA codes mainly for the cytosolic isoform and NTRB represents the major mitochondrial form [PMID 8308900] [PMID 15642341]. Recently a third isoform NTRC has been identified in rice which counterpart in Arabidopsis thaliana appears to be involved in plant protection against oxidative stress [PMID 15292215].
